# ABC transporters - Oceanobacillus zhaokaii
KEGG pathway ocn02010
Organism: Oceanobacillus zhaokaii (Prokaryotes > Bacteria > Bacilli > Oceanobacillus)
Genes are placed on KEGG's reference pathway by orthology. The organism may not use every step.
Class: Environmental Information Processing > Membrane transport

Interactions and regulation (reference wiring, genes placed by orthology)
  Orthophosphate is linked to the complex of CUC15_18525 [pstB] + pstC + CUC15_18540 [pstS] (relation type not given).
  L-Glutamine is linked to the complex of CUC15_03525 [glnQ] + CUC15_03520 [glnP] + CUC15_03515 [glnH] (relation type not given).
  Orthophosphoric monoester is linked to the complex of phnC + phnE/CUC15_18880 [phnE] + CUC15_18895 [phnD] (relation type not given).
  Teichoic acid is linked to the complex of CUC15_17305 [tagH] + CUC15_17310 [tagG] (relation type not given).
  Alkanesulfonate is linked to the complex of ssuB/CUC15_14940 [ssuB] + ssuC/CUC15_14945 [ssuC] + CUC15_01440 [ssuA]/CUC15_14950 [ssuA] (relation type not given).
  L-Aspartate/L-Glutamate/L-Glutamine is linked to the complex of CUC15_18015 [peb1A] + CUC15_18005 [peb1B]/CUC15_18010 [peb1B] + CUC15_18020 [peb1C] (relation type not given).
  Spermidine/Putrescine is linked to the complex of CUC15_18830 [potA] + CUC15_18835 [potB] + CUC15_18840 [potC] + CUC15_18845 [potD] (relation type not given).
  Molybdate is linked to the complex of modB + modA (relation type not given).
  L-Cystine is linked to the complex of CUC15_06695 [tcyC] + CUC15_05360 [tcyB]/CUC15_06690 [tcyB] + CUC15_05355 [tcyA]/CUC15_06685 [tcyA] (relation type not given).
  Bacitracin is linked to the complex of CUC15_06415 [bceA] + CUC15_06420 [bceB] (relation type not given).
  L-Arginine/L-Lysine/L-Histidine is linked to the complex of CUC15_02895 [artP] + CUC15_02900 [artQ] + CUC15_02905 [artR] (relation type not given).
  Maltose/Maltodextrin is linked to CUC15_07090 [msmX]/CUC15_15765 [msmX] (relation type not given).
  Betaine/Choline/L-Proline is linked to the complex of CUC15_06140 [proV]/CUC15_07190 [proV] + CUC15_06135 [proW]/CUC15_07195 [proW] + CUC15_06130 [proX]/CUC15_07200 [proX]/CUC15_19505 [proX] (relation type not given).
  Betaine/Choline/L-Proline is linked to the complex of CUC15_06640 [opuA] + CUC15_06645 [opuC] (relation type not given).
  Galactose oligosaccharide/Cyclomaltodextrin/Maltodextrin is linked to the complex of CUC15_07090 [msmX]/CUC15_15765 [msmX] + CUC15_14535 [ganQ] + CUC15_14540 [ganP] + CUC15_14545 [cycB] (relation type not given).
  L-Valine/L-Leucine/L-Isoleucine is linked to the complex of livF/CUC15_04035 [livF]/CUC15_18980 [livF] + livG/CUC15_04030 [livG] + CUC15_04045 [livM]/CUC15_15320 [livM]/CUC15_18990 [livM] + CUC15_04040 [livH]/CUC15_15325 [livH]/CUC15_18995 [livH] + CUC15_04025 [livK] group (CUC15_04025 [livK], CUC15_15300 [livK], CUC15_15305 [livK], CUC15_19000 [livK]) (relation type not given).
  Melibiose/Raffinose/Isomaltotriose is linked to CUC15_07090 [msmX]/CUC15_15765 [msmX] (relation type not given).
  Mannitol/D-Sorbitol is linked to CUC15_07090 [msmX]/CUC15_15765 [msmX] (relation type not given).
  D-Methionine is linked to the complex of CUC15_06595 [metN]/CUC15_13510 [metN]/CUC15_16060 [metN] + CUC15_06600 [metI]/CUC15_13505 [metI]/CUC15_16055 [metI] + CUC15_06590 [metQ] group (CUC15_06590 [metQ], CUC15_06605 [metQ], CUC15_13500 [metQ], CUC15_16045 [metQ]) (relation type not given).
  Sucrose/Maltose/alpha,alpha-Trehalose is linked to CUC15_07090 [msmX]/CUC15_15765 [msmX] (relation type not given).
  Oligopeptide is linked to the complex of CUC15_17955 [oppF]/CUC15_18025 [oppF] + CUC15_17960 [oppD]/CUC15_18030 [oppD] + CUC15_17965 [oppC]/CUC15_18035 [oppC] + CUC15_17970 [oppB]/CUC15_18040 [oppB] + CUC15_17975 [oppA]/CUC15_18045 [oppA]/CUC15_18500 [oppA] (relation type not given).
  Dipeptide is linked to the complex of CUC15_17460 [dppD] + CUC15_17465 [dppC] + CUC15_17470 [dppB1] + CUC15_17455 [dppE] (relation type not given).
  alpha,alpha-Trehalose/Maltose is linked to the complex of CUC15_16735 [thuG] + CUC15_16740 [thuF] + CUC15_16745 [thuE] (relation type not given).
  N-Acetyl-D-glucosamine is linked to the complex of CUC15_14465 [ngcG] + CUC15_14470 [ngcF] + CUC15_14475 [ngcE] (relation type not given).
  Cellobiose is linked to CUC15_07090 [msmX]/CUC15_15765 [msmX] (relation type not given).
  alpha-1,5-L-Arabinobiose/alpha-1,5-L-Arabinotriose/alpha-1,5-L-Arabinotetraose is linked to CUC15_07090 [msmX]/CUC15_15765 [msmX] (relation type not given).
  Chitobiose is linked to CUC15_07090 [msmX]/CUC15_15765 [msmX] (relation type not given).
  D-Glucose/D-Mannose is linked to the complex of CUC15_07090 [msmX]/CUC15_15765 [msmX] + CUC15_16870 [gtsC] + CUC15_16875 [gtsB] + CUC15_16880 [gtsA] (relation type not given).
  Adenosine/Inosine/Uridine is linked to the complex of CUC15_09450 [bmpA] + CUC15_09465 [nupC] + CUC15_09455 [nupA] + CUC15_09460 [nupB] (relation type not given).
  Zinc cation is linked to the complex of CUC15_13555 [znuC] + CUC15_13560 [znuB] + CUC15_13550 [znuA] (relation type not given).
  AI-2/D-Ribose/D-Xylose is linked to the complex of CUC15_13085 [rbsA]/CUC15_16770 [rbsA] + CUC15_13080 [rbsC]/CUC15_16765 [rbsC] + CUC15_13090 [rbsB]/CUC15_16760 [rbsB] (relation type not given).
  Biotin is linked to CUC15_13345 [bioY]/CUC15_13725 [bioY]/CUC15_16170 [bioY] (relation type not given).
  AI-2 is linked to the complex of CUC15_15705 [lsrA] + CUC15_15695 [lsrD] + CUC15_15700 [lsrC] + CUC15_15690 [lsrB] (relation type not given).
  Biotin is linked to the complex of CUC15_00815 [ecfT]/CUC15_14355 [ecfT] + CUC15_00805 [ecfA1]/CUC15_14350 [ecfA1] + CUC15_13345 [bioY]/CUC15_13725 [bioY]/CUC15_16170 [bioY] + CUC15_00810 [ecfA2]/CUC15_14345 [ecfA2] (relation type not given).
  sn-Glycerol 3-phosphate is linked to the complex of CUC15_08195 [ugpC] + CUC15_08205 [ugpE] + CUC15_08200 [ugpA] + CUC15_08210 [ugpB] (relation type not given).

Genes
  CUC15_01440: aliphatic sulfonate ABC transporter substrate-binding protein [K15553]
  CUC15_14950: aliphatic sulfonates ABC transporter substrate-binding protein [K15553]
  ssuC (CUC15_01445): alkanesulfonate transporter permease subunit [K15554]
  CUC15_14945: ABC transporter permease [K15554]
  ssuB (CUC15_01450): aliphatic sulfonate ABC transporter ATP-binding protein [K15555; EC 7.6.2.14]
  CUC15_14940: nitrate/sulfonate/bicarbonate ABC transporter ATP-binding protein [K15555; EC 7.6.2.14]
  modA (CUC15_16120): molybdate ABC transporter substrate-binding protein [K02020]
  modB (CUC15_16115): molybdate ABC transporter permease subunit [K02018]
  CUC15_18845: spermidine/putrescine ABC transporter substrate-binding protein [K11069]
  CUC15_18840: spermidine/putrescine ABC transporter permease PotC [K11070]
  CUC15_18835: spermidine/putrescine ABC transporter permease [K11071]
  CUC15_18830: spermidine/putrescine ABC transporter ATP-binding protein [K11072; EC 7.6.2.11]
  CUC15_06130: ABC transporter substrate-binding protein [K02002]
  CUC15_07200: glycine/betaine ABC transporter substrate-binding protein [K02002]
  CUC15_19505: glycine/betaine ABC transporter [K02002]
  CUC15_06135: choline ABC transporter permease subunit [K02001]
  CUC15_07195: glycine/betaine ABC transporter [K02001]
  CUC15_06140: ABC transporter ATP-binding protein [K02000; EC 7.6.2.9]
  CUC15_07190: glycine betaine/L-proline ABC transporter ATP-binding protein [K02000; EC 7.6.2.9]
  CUC15_06645: glycine/betaine ABC transporter permease [K05845]
  CUC15_06640: glycine/betaine ABC transporter ATP-binding protein [K05847; EC 7.6.2.9]
  CUC15_07090: sugar ABC transporter ATP-binding protein [K10112; EC 7.5.2.-]
  CUC15_15765: spermidine/putrescine ABC transporter ATP-binding protein [K10112; EC 7.5.2.-]
  CUC15_14545: sugar ABC transporter substrate-binding protein [K15770]
  CUC15_14540: sugar ABC transporter permease [K15771]
  CUC15_14535: sugar ABC transporter permease [K15772]
  CUC15_16745: ABC transporter substrate-binding protein [K10236]
  CUC15_16740: ABC transporter permease [K10237]
  CUC15_16735: sugar ABC transporter permease [K10238]
  CUC15_14475: sugar ABC transporter substrate-binding protein [K10200]
  CUC15_14470: ABC transporter permease [K10201]
  CUC15_14465: sugar ABC transporter permease [K10202]
  CUC15_09450: BMP family ABC transporter substrate-binding protein [K07335]
  CUC15_09460: branched-chain amino acid ABC transporter permease [K23535]
  CUC15_09465: sugar ABC transporter permease [K23536]
  CUC15_09455: heme ABC transporter ATP-binding protein [K23537]
  CUC15_16880: ABC transporter substrate-binding protein [K17315]
  CUC15_16875: sugar ABC transporter permease [K17316]
  CUC15_16870: ABC transporter permease [K17317]
  CUC15_13090: LacI family transcriptional regulator [K10439]
  CUC15_16760: sugar ABC transporter substrate-binding protein [K10439]
  CUC15_13080: ribose ABC transporter permease [K10440]
  CUC15_16765: sugar ABC transporter permease [K10440]
  CUC15_13085: ABC transporter [K10441; EC 7.5.2.7]
  CUC15_16770: D-xylose ABC transporter ATP-binding protein [K10441; EC 7.5.2.7]
  CUC15_08210: ABC transporter substrate-binding protein [K05813]
  CUC15_08200: glycerol-3-phosphate ABC transporter permease [K05814]
  CUC15_08205: glycerol-3-phosphate ABC transporter permease [K05815]
  CUC15_08195: glycerol-3-phosphate ABC transporter ATP-binding protein [K05816; EC 7.6.2.10]
  CUC15_18540: phosphate ABC transporter phosphate-binding protein [K02040]
  pstC (CUC15_18535): phosphate ABC transporter permease subunit PstC [K02037]
  CUC15_18525: phosphate ABC transporter ATP-binding protein [K02036; EC 7.3.2.1]
  CUC15_18895: phosphonate ABC transporter substrate-binding protein [K02044]
  CUC15_18880: phosphonate ABC transporter permease [K02042]
  phnE (CUC15_18885): phosphonate ABC transporter, permease protein PhnE [K02042]
  phnC (CUC15_18890): phosphonate ABC transporter ATP-binding protein [K02041; EC 7.3.2.2]
  CUC15_03515: basic amino acid ABC transporter substrate-binding protein [K10036]
  CUC15_03520: amino acid ABC transporter permease [K10037]
  CUC15_03525: peptide ABC transporter ATP-binding protein [K10038; EC 7.4.2.1]
  CUC15_18015: amino acid ABC transporter substrate-binding protein [K10039]
  CUC15_18005: glutamine ABC transporter permease [K10040]
  CUC15_18010: glutamine ABC transporter permease [K10040]
  CUC15_18020: polar amino acid ABC transporter ATP-binding protein [K10041; EC 7.4.2.1]
  CUC15_05355: amino acid ABC transporter substrate-binding protein [K02424]
  CUC15_06685: amino acid ABC transporter substrate-binding protein [K02424]
  CUC15_05360: cysteine ABC transporter permease [K10009]
  CUC15_06690: cysteine ABC transporter permease [K10009]
  CUC15_06695: polar amino acid ABC transporter ATP-binding protein [K10010; EC 7.4.2.1]
  CUC15_02895: ABC transporter substrate-binding protein [K23059]
  CUC15_02900: arginine ABC transporter permease [K17077]
  CUC15_02905: peptide ABC transporter ATP-binding protein [K23060; EC 7.4.2.1]
  CUC15_04025: ABC transporter permease [K01999]
  CUC15_15300: ethanolamine utilization protein EutJ [K01999]
  CUC15_15305: ethanolamine utilization protein EutJ [K01999]
  CUC15_19000: ethanolamine utilization protein EutJ [K01999]
  CUC15_04040: branched-chain amino acid ABC transporter permease [K01997]
  CUC15_15325: branched-chain amino acid ABC transporter permease [K01997]
  CUC15_18995: branched-chain amino acid ABC transporter permease [K01997]
  CUC15_04045: branched-chain amino acid ABC transporter permease [K01998]
  CUC15_15320: branched-chain amino acid ABC transporter permease [K01998]
  CUC15_18990: branched-chain amino acid ABC transporter permease [K01998]
  CUC15_04030: ABC transporter ATP-binding protein [K01995]
  livG (CUC15_15315): high-affinity branched-chain amino acid ABC transporter ATP-binding protein LivG [K01995]
  livG (CUC15_18985): high-affinity branched-chain amino acid ABC transporter ATP-binding protein LivG [K01995]
  CUC15_04035: ABC transporter ATP-binding protein [K01996]
  livF (CUC15_15310): branched-chain amino acid ABC transporter ATP-binding protein [K01996]
  CUC15_18980: ABC transporter ATP-binding protein [K01996]
  CUC15_06590: methionine ABC transporter substrate-binding protein [K02073]
  CUC15_06605: methionine ABC transporter substrate-binding protein [K02073]
  CUC15_13500: methionine ABC transporter substrate-binding protein [K02073]
  CUC15_16045: metal ABC transporter substrate-binding protein [K02073]
  CUC15_06600: methionine ABC transporter permease [K02072]
  CUC15_13505: methionine ABC transporter permease [K02072]
  CUC15_16055: metal ABC transporter permease [K02072]
  CUC15_06595: phosphate ABC transporter ATP-binding protein [K02071]
  CUC15_13510: methionine ABC transporter ATP-binding protein [K02071]
  CUC15_16060: methionine ABC transporter ATP-binding protein [K02071]
  CUC15_17975: ABC transporter substrate-binding protein [K15580]
  CUC15_18045: peptide ABC transporter substrate-binding protein [K15580]
  CUC15_18500: peptide ABC transporter substrate-binding protein [K15580]
  CUC15_17970: peptide ABC transporter permease [K15581]
  CUC15_18040: peptide ABC transporter permease [K15581]
  CUC15_17965: diguanylate cyclase [K15582]
  CUC15_18035: ABC transporter permease [K15582]
  CUC15_17960: peptide ABC transporter ATP-binding protein [K15583]
  CUC15_18030: peptide ABC transporter ATP-binding protein [K15583]
  CUC15_17955: oligopeptide ABC transporter ATP-binding protein OppF [K10823]
  CUC15_18025: peptide ABC transporter ATP-binding protein [K10823]
  CUC15_17455: oligopeptide ABC transporter substrate-binding protein [K16199]
  CUC15_17470: peptide ABC transporter permease [K16200]
  CUC15_17465: diguanylate cyclase [K16201]
  CUC15_17460: peptide ABC transporter ATP-binding protein [K16202]
  CUC15_13550: adhesin [K09815]
  CUC15_13560: metal ABC transporter permease [K09816]
  CUC15_13555: zinc ABC transporter ATP-binding protein [K09817; EC 7.2.2.20]
  CUC15_13345: BioY family transporter [K03523]
  CUC15_13725: biotin transporter BioY [K03523]
  CUC15_16170: BioY family transporter [K03523]
  CUC15_00815: transporter [K16785]
  CUC15_14355: cobalt ABC transporter permease [K16785]
  CUC15_00805: energy-coupling factor ABC transporter ATP-binding protein [K16786; EC 7.-.-.-]
  CUC15_14350: cobalt ABC transporter ATP-binding protein [K16786; EC 7.-.-.-]
  CUC15_00810: energy-coupling factor ABC transporter ATP-binding protein [K16787; EC 7.-.-.-]
  CUC15_14345: cobalt ABC transporter ATP-binding protein [K16787; EC 7.-.-.-]
  CUC15_15690: autoinducer 2 ABC transporter substrate-binding protein LsrB [K10555]
  CUC15_15700: sugar ABC transporter permease [K10556]
  CUC15_15695: autoinducer 2 import system permease LsrD [K10557]
  CUC15_15705: ABC transporter ATP-binding protein [K10558]
  CUC15_17310: Teichoic acid translocation permease TagG [K09692]
  CUC15_17305: sugar ABC transporter ATP-binding protein [K09693; EC 7.5.2.4]
  CUC15_06420: bacitracin ABC transporter permease [K11632]
  CUC15_06415: bacitracin ABC transporter ATP-binding protein [K11631]
  CUC15_14190: cell division protein FtsX [K09811]
  ftsE (CUC15_14195): cell division ATP-binding protein FtsE [K09812]
  CUC15_06975: multidrug ABC transporter permease/ATP-binding protein [K18889]
  CUC15_08445: multidrug ABC transporter ATP-binding protein [K18889]
  CUC15_06980: multidrug ABC transporter permease [K18890]
  CUC15_08450: multidrug ABC transporter ATP-binding protein [K18890]
  CUC15_01950: multidrug ABC transporter permease [K18104; EC 7.6.2.2]
  CUC15_07720: ABC transporter ATP-binding protein [K18887]
  CUC15_07715: multidrug ABC transporter ATP-binding protein [K18888]
  cydC (CUC15_06550): thiol reductant ABC exporter subunit CydC [K16012]
  cydD (CUC15_06545): thiol reductant ABC exporter subunit CydD [K16013]
  CUC15_02075: ABC transporter [K19349]
